Pathway: Pyrimidine metabolism - Corynebacterium glucuronolyticum
KEGG pathway cglu00240
Organism: Corynebacterium glucuronolyticum (Prokaryotes > Bacteria > Actinomycetota > Corynebacterium)
Projected from a reference pathway through KEGG orthologs, so not all of it need apply to this organism.
Class: Metabolism > Nucleotide metabolism

[Pyrimidine deoxyribonucleotide biosynthesis, UDP => dTTP (module M00938, complete in this genome)]
1. UDP => dUDP. dUDP + Thioredoxin disulfide + H2O <=> Thioredoxin + UDP (R02018, EC 1.17.4.1). Catalysed by ribonucleoside-diphosphate reductase alpha chain: nrdE (I6J20_00165); ribonucleoside-diphosphate reductase beta chain: nrdF (I6J20_00175).
2. dUDP <=> dUTP. ATP + dUDP <=> ADP + dUTP (R02331, EC 2.7.4.6). Catalysed by nucleoside-diphosphate kinase: ndk (I6J20_00835).
3. dUTP => dUMP. dUTP + H2O <=> dUMP + Diphosphate (R02100, EC 3.6.1.23). Catalysed by dUTP diphosphatase: dut (I6J20_02835).
4. dUMP => dTMP. dUMP + 5,10-Methylenetetrahydrofolate <=> Dihydrofolate + dTMP (R02101, EC 2.1.1.45). Catalysed by thymidylate synthase: I6J20_06010. Alternatively: 5,10-Methylenetetrahydrofolate + dUMP + NADPH + H+ <=> Tetrahydrofolate + dTMP + NADP+ (R06613, EC 2.1.1.148). Catalysed by thymidylate synthase (FAD): I6J20_02465.
5. dTMP => dTDP. ATP + dTMP <=> ADP + dTDP (R02094, EC 2.7.4.9). Catalysed by dTMP kinase: I6J20_06645.
6. dTDP <=> dTTP. ATP + dTDP <=> ADP + dTTP (R02093, EC 2.7.4.6). Catalysed by nucleoside-diphosphate kinase: ndk.

[Deoxyribonucleotide biosynthesis, ADP/GDP/CDP/UDP => dATP/dGTP/dCTP/dUTP (module M00053, complete in this genome)]
1. ADP => dADP. dADP + Thioredoxin disulfide + H2O <=> Thioredoxin + ADP (R02017, EC 1.17.4.1). Catalysed by ribonucleoside-diphosphate reductase alpha chain: nrdE; ribonucleoside-diphosphate reductase beta chain: nrdF.
2. dADP => dATP. ATP + dADP <=> ADP + dATP (R01137, EC 2.7.4.6). Catalysed by nucleoside-diphosphate kinase: ndk.
3. New starting compound: GDP => dGDP. dGDP + Thioredoxin disulfide + H2O <=> GDP + Thioredoxin (R02019, EC 1.17.4.1). Catalysed by ribonucleoside-diphosphate reductase alpha chain: nrdE; ribonucleoside-diphosphate reductase beta chain: nrdF.
4. dGDP => dGTP. ATP + dGDP <=> ADP + dGTP (R01857, EC 2.7.4.6). Catalysed by nucleoside-diphosphate kinase: ndk.
5. New starting compound: CDP => dCDP. dCDP + Thioredoxin disulfide + H2O <=> Thioredoxin + CDP (R02024, EC 1.17.4.1). Catalysed by ribonucleoside-diphosphate reductase alpha chain: nrdE; ribonucleoside-diphosphate reductase beta chain: nrdF.
6. dCDP <=> dCTP. ATP + dCDP <=> ADP + dCTP (R02326, EC 2.7.4.6). Catalysed by nucleoside-diphosphate kinase: ndk.
7. New starting compound: UDP => dUDP. Reaction R02018 (nrdE, nrdF), as in step 1 of module M00938.
8. dUDP <=> dUTP. Reaction R02331 (ndk), as in step 2 of module M00938.

[De novo pyrimidine biosynthesis, glutamine (+ PRPP) => UMP (module M00051, partly present)]
1. L-Glutamine => Carbamoyl phosphate. 2 ATP + L-Glutamine + HCO3- + H2O <=> 2 ADP + Orthophosphate + L-Glutamate + Carbamoyl phosphate (R00575, EC 6.3.5.5). Catalysed by carbamoyl-phosphate synthase large subunit: carB (I6J20_03205); carbamoyl-phosphate synthase small subunit: carA (I6J20_03200).
2. Carbamoyl phosphate => N-Carbamoyl-L-aspartate. Carbamoyl phosphate + L-Aspartate <=> Orthophosphate + N-Carbamoyl-L-aspartate (R01397, EC 2.1.3.2). Catalysed by aspartate carbamoyltransferase catalytic subunit: I6J20_08535.
3. N-Carbamoyl-L-aspartate <=> (S)-Dihydroorotate. (S)-Dihydroorotate + H2O <=> N-Carbamoyl-L-aspartate (R01993, EC 3.5.2.3). Catalysed by dihydroorotase: I6J20_03195.
4. (S)-Dihydroorotate <=> Orotate. (S)-Dihydroorotate + Quinone <=> Orotate + Hydroquinone (R01868, EC 1.3.5.2). Catalysed by dihydroorotate dehydrogenase: I6J20_03605, I6J20_08475.
5. Orotate + 5-Phospho-alpha-D-ribose 1-diphosphate <=> Orotidine 5'-phosphate. Orotidine 5'-phosphate + Diphosphate <=> Orotate + 5-Phospho-alpha-D-ribose 1-diphosphate (R01870, EC 2.4.2.10). Catalysed by orotate phosphoribosyltransferase: I6J20_11480.
6. Orotidine 5'-phosphate => UMP. Orotidine 5'-phosphate <=> UMP + CO2 (R00965, EC 4.1.1.23). Catalysed by orotidine-5'-phosphate decarboxylase: pyrF (I6J20_03210).

[Pyrimidine ribonucleotide biosynthesis, UMP => UDP/UTP,CDP/CTP (module M00052, partly present)]
1. UMP <=> UDP. ATP + UMP <=> ADP + UDP (R00158, EC 2.7.4.22). Catalysed by uridylate kinase: I6J20_02190.
2. UDP <=> UTP. ATP + UDP <=> ADP + UTP (R00156, EC 2.7.4.6). Catalysed by nucleoside-diphosphate kinase: ndk.
3. UTP => CTP. Reaction R00571 or R00573. No gene is listed for this step.
4. CTP <=> CDP. ATP + CDP <=> ADP + CTP (R00570, EC 2.7.4.6). Catalysed by nucleoside-diphosphate kinase: ndk.

[Further reactions]
* Uracil => UMP. UMP + Diphosphate <=> Uracil + 5-Phospho-alpha-D-ribose 1-diphosphate (R00966, EC 2.4.2.9). Catalysed by uracil phosphoribosyltransferase: upp (I6J20_06835); pyrimidine operon attenuation protein / uracil phosphoribosyltransferase: pyrR (I6J20_03190), pyrR (I6J20_08540).
* UMP => Uridine. UMP + H2O <=> Uridine + Orthophosphate (R00963, EC 3.1.3.5). Catalysed by 5'-nucleotidase: I6J20_06795.
* dUMP => dUDP. ATP + dUMP <=> ADP + dUDP (R02098, EC 2.7.4.9). Catalysed by dTMP kinase: I6J20_06645.
* dUMP => Deoxyuridine. dUMP + H2O <=> Deoxyuridine + Orthophosphate (R02102, EC 3.1.3.5). Catalysed by 5'-nucleotidase: I6J20_06795.
* dTMP => Thymidine. dTMP + H2O <=> Thymidine + Orthophosphate (R01569, EC 3.1.3.5). Catalysed by 5'-nucleotidase: I6J20_06795.
* dTTP => dTMP. dTTP + H2O <=> dTMP + Diphosphate (R11323, EC 3.6.1.-). Catalysed by nucleoside triphosphate pyrophosphatase: maf (I6J20_06785).
* UTP => UMP. UTP + H2O <=> UMP + Diphosphate (R00662, EC 3.6.1.-). Catalysed by nucleoside triphosphate pyrophosphatase: maf.
* UTP => dUTP. UTP + Formate <=> dUTP + CO2 + H2O (R11635, EC 1.1.98.6). Catalysed by ribonucleoside-triphosphate reductase (formate): I6J20_01425.
* CTP => CMP. CTP + H2O <=> CMP + Diphosphate (R00515, EC 3.6.1.-). Catalysed by nucleoside triphosphate pyrophosphatase: maf.
* CMP => Cytidine. CMP + H2O <=> Cytidine + Orthophosphate (R00511, EC 3.1.3.5). Catalysed by 5'-nucleotidase: I6J20_06795.
* CMP <=> CDP. ATP + CMP <=> ADP + CDP (R00512, EC 2.7.4.25). Catalysed by CMP/dCMP kinase: I6J20_04000.
* dCMP => Deoxycytidine. dCMP + H2O <=> Deoxycytidine + Orthophosphate (R01664, EC 3.1.3.5). Catalysed by 5'-nucleotidase: I6J20_06795.
* dCMP <=> dCDP. ATP + dCMP <=> ADP + dCDP (R01665, EC 2.7.4.25). Catalysed by CMP/dCMP kinase: I6J20_04000.
* 2'-Deoxy-5-hydroxymethylcytidine-5'-diphosphate => 2'-Deoxy-5-hydroxymethylcytidine-5'-triphosphate. 2'-Deoxy-5-hydroxymethylcytidine-5'-diphosphate + ATP <=> 2'-Deoxy-5-hydroxymethylcytidine-5'-triphosphate + ADP (R00139, EC 2.7.4.6). Catalysed by nucleoside-diphosphate kinase: ndk.
* dCTP => dUTP. dCTP + H2O <=> dUTP + Ammonia (R02325, EC 3.5.4.13). Catalysed by dCTP deaminase: I6J20_11240.
* CTP => dCTP. CTP + Formate <=> dCTP + CO2 + H2O (R11636, EC 1.1.98.6). Catalysed by ribonucleoside-triphosphate reductase (formate): I6J20_01425.

[Compounds on the reference map, across all species]
UDP; DNA; RNA; CMP; CTP; L-Glutamine; UTP; Urea; beta-Alanine; UMP; Uracil; CDP; 5-Phospho-alpha-D-ribose 1-diphosphate; Carbamoyl phosphate; Thymine; Thymidine; 3-Oxopropanoate; dCMP; Orotate; Uridine; (S)-Dihydroorotate; dTDP; dTMP; dUMP; Cytosine; Malonate; 5,6-Dihydrouracil; N-Carbamoyl-L-aspartate; dCTP; dTTP; dUTP; Cytidine; Deoxyuridine; 2-Deoxy-D-ribose 1-phosphate; dCDP; Barbiturate; Deoxycytidine; 3',5'-Cyclic CMP; 3-Hydroxypropanoate; Orotidine 5'-phosphate; Pseudouridine 5'-phosphate; (R)-3-Amino-2-methylpropanoate; dUDP; 3'-UMP; Carbamate; Pseudouridine; Methylmalonate; 2',3'-Cyclic CMP; 2',3'-Cyclic UMP; 5-Methylcytosine; 3-Ureidopropionate; 5-Hydroxymethyldeoxycytidylate; 5-Methylbarbiturate; 3'-CMP; P1,P4-Bis(5'-uridyl) tetraphosphate; 2'-Deoxy-5-hydroxymethylcytidine-5'-diphosphate; 2'-Deoxy-5-hydroxymethylcytidine-5'-triphosphate; 3-Oxo-3-ureidopropanoate; (Z)-3-Ureidoacrylate peracid; (Z)-3-Peroxyaminoacrylate; Aminoacrylate; Ureidoacrylate; 3-Oxo-3-ureidoisobutyrate; (R)-5,6-Dihydrothymine; (R)-3-Ureidoisobutyrate; 3',5'-Cyclic UMP

[Modules complete in this genome]
* Deoxyribonucleotide biosynthesis, ADP/GDP/CDP/UDP => dATP/dGTP/dCTP/dUTP (M00053)
* Pyrimidine deoxyribonucleotide biosynthesis, UDP => dTTP (M00938)

[Related pathways]
* Pentose phosphate pathway; Arginine biosynthesis; Alanine, aspartate and glutamate metabolism; Valine, leucine and isoleucine degradation; beta-Alanine metabolism
